L-valine biosynthesis in Brevibacillus brevis NBRC 100599

Class: Amino-acid biosynthesis. Proteins placed by automatic annotation (unreviewed entries).

Sub-pathway: L-valine from pyruvate
Step 1 of 4: acetolactate synthase (EC 2.2.1.6). Genes: ilvB (BBR47_16180, C0Z9C5), ilvH (BBR47_16190, C0Z9C6)
  2 pyruvate + H(+) = (2S)-2-acetolactate + CO2 [RHEA:25249]
Step 3 of 4: dihydroxy-acid dehydratase (EC 4.2.1.9). Genes: ilvD (BBR47_42770, C0ZHY0)
  (2R)-2,3-dihydroxy-3-methylbutanoate = 3-methyl-2-oxobutanoate + H2O [RHEA:24809]
  (2R,3R)-2,3-dihydroxy-3-methylpentanoate = (S)-3-methyl-2-oxopentanoate + H2O [RHEA:27694]
Step 4 of 4: branched-chain-amino-acid transaminase (EC 2.6.1.42). Genes: ilvE (BBR47_15810, C0Z988)
  L-isoleucine + 2-oxoglutarate = (S)-3-methyl-2-oxopentanoate + L-glutamate [RHEA:24801]
  L-valine + 2-oxoglutarate = 3-methyl-2-oxobutanoate + L-glutamate [RHEA:24813]
  L-leucine + 2-oxoglutarate = 4-methyl-2-oxopentanoate + L-glutamate [RHEA:18321]
